Organism: Malus domestica
Source: MapMan bin assignment (PLAZA 5.0)

Genes assigned to this bin (1):
- MD09G1117200

MapMan bin: Lipid metabolism > fatty acid biosynthesis > mitochondrial fatty acid synthase (mtFAS) system > ketoacyl-ACP synthase (mtKAS)
Identifier: 5.1.5.5
Parent bin: Lipid metabolism > fatty acid biosynthesis > mitochondrial fatty acid synthase (mtFAS) system
